A KEGG organism pathway
Organism: Mesoplasma coleopterae (Prokaryotes > Bacteria > Mycoplasmatota > Mesoplasma)
Genes are placed on KEGG's reference pathway by orthology. The organism may not use every step.
Only part of this genome's gene assignments is listed here.

[Reactions]
- Glycine => L-Serine. 5,10-Methylenetetrahydrofolate + Glycine + H2O <=> Tetrahydrofolate + L-Serine (R00945, EC 2.1.2.1). Catalysed by glycine hydroxymethyltransferase: glyA (MCOLE_v1c01200).
- Glycine => Ammonia. Glycine + Tetrahydrofolate + NAD+ <=> 5,10-Methylenetetrahydrofolate + Ammonia + CO2 + NADH + H+ (R01221, EC 1.4.1.27). Catalysed by dihydrolipoyl dehydrogenase: pdhD (MCOLE_v1c00530).

This pathway is Glyoxylate and dicarboxylate metabolism - Mesoplasma coleopterae.
KEGG pathway mcol00630
Class: Metabolism > Carbohydrate metabolism
